# Protein biosynthesis > organelle machinery > mitochondrial ribosome > large ribosomal subunit proteome > component mtRPL3

Organism: Triticum turgidum
Source: MapMan bin assignment (PLAZA 5.0)

Genes assigned to this bin (2):
- TRITD3Av1G073190
- TRITD3Bv1G085120

Identifier: 17.7.1.1.4
Parent bin: Protein biosynthesis > organelle machinery > mitochondrial ribosome > large ribosomal subunit proteome
